Organism: Pisum sativum
Source: MapMan bin assignment (PLAZA 5.0)

Genes assigned to this bin (5):
Psat3g081480, Psat4g064240, Psat3g081440, Psat5g252640, Psat2g005360

MapMan bin: Protein homeostasis > ubiquitin-proteasome system > N-degron pathways > Pro/N-degron pathway > GID ubiquitination complex > component GID5
Identifier: 19.2.1.3.1.5
Parent bin: Protein homeostasis > ubiquitin-proteasome system > N-degron pathways > Pro/N-degron pathway > GID ubiquitination complex
